TRNA-queuosine biosynthesis in Parvularcula marina

Class: tRNA modification. Proteins placed by automatic annotation (unreviewed entries).

Member: preQ1 synthase (EC 1.7.1.13). Genes: queF (DX908_04360, A0A371RGL1)
  7-aminomethyl-7-carbaguanine + 2 NADP(+) = 7-cyano-7-carbaguanine + 2 NADPH + 3 H(+) [RHEA:13409]
Member: tRNA-guanosine(34) preQ1 transglycosylase (EC 2.4.2.29). Genes: tgt (DX908_00735, A0A371REQ6)
  7-aminomethyl-7-carbaguanine + guanosine(34) in tRNA = 7-aminomethyl-7-carbaguanosine(34) in tRNA + guanine [RHEA:24104]
Member: S-adenosylmethionine:tRNA ribosyltransferase-isomerase (EC 2.4.99.17). Genes: queA (DX908_00730, A0A371REQ7)
  7-aminomethyl-7-carbaguanosine(34) in tRNA + S-adenosyl-L-methionine = epoxyqueuosine(34) in tRNA + adenine + L-methionine + 2 H(+) [RHEA:32155]
Member: epoxyqueuosine reductase (EC 1.17.99.6). Genes: queG (DX908_06780, A0A371RHV8)
  epoxyqueuosine(34) in tRNA + AH2 = queuosine(34) in tRNA + A + H2O [RHEA:32159]
